# Pyruvate metabolism - Gimesia fumaroli
KEGG pathway gfm00620
Organism: Gimesia fumaroli (Prokaryotes > Bacteria > Planctomycetota > Gimesia)
The steps and any description are KEGG's general ones. This genome's genes are matched to them by orthology.
Class: Metabolism > Carbohydrate metabolism

Pyruvate oxidation, pyruvate => acetyl-CoA (module M00307, complete in this genome)
1) Pyruvate + Thiamin diphosphate => 2-(alpha-Hydroxyethyl)thiamine diphosphate. Pyruvate + Thiamin diphosphate <=> 2-(alpha-Hydroxyethyl)thiamine diphosphate + CO2 (R00014, EC 1.2.4.1). Catalysed by pyruvate dehydrogenase E1 component: aceE (Enr17x_36590).
2) 2-(alpha-Hydroxyethyl)thiamine diphosphate + Enzyme N6-(lipoyl)lysine <=> [Dihydrolipoyllysine-residue acetyltransferase] S-acetyldihydrolipoyllysine + Thiamin diphosphate (R03270, EC 1.2.4.1). Catalysed by pyruvate dehydrogenase E1 component: aceE.
3) [Dihydrolipoyllysine-residue acetyltransferase] S-acetyldihydrolipoyllysine <=> Acetyl-CoA + Enzyme N6-(dihydrolipoyl)lysine. Acetyl-CoA + Enzyme N6-(dihydrolipoyl)lysine <=> CoA + [Dihydrolipoyllysine-residue acetyltransferase] S-acetyldihydrolipoyllysine (R02569, EC 2.3.1.12). Catalysed by pyruvate dehydrogenase E2 component (dihydrolipoyllysine-residue acetyltransferase): aceF (Enr17x_36600).
* Alternative to steps 1-3: Pyruvate => Acetyl-CoA. Pyruvate + CoA + NAD+ <=> Acetyl-CoA + CO2 + NADH + H+ (R00209, EC 1.2.1.104). Catalysed by pyruvate dehydrogenase E1 component: aceE; dihydrolipoyl dehydrogenase: lpdA (Enr17x_36610), lpd (Enr17x_45550); pyruvate dehydrogenase E2 component (dihydrolipoyllysine-residue acetyltransferase): aceF. Alternatively: 2 Reduced ferredoxin + Acetyl-CoA + CO2 + 2 H+ <=> 2 Oxidized ferredoxin + Pyruvate + CoA (R01196, EC 1.2.7.11). Catalysed by 2-oxoglutarate/2-oxoacid ferredoxin oxidoreductase subunit alpha: korA (Enr17x_52850); 2-oxoglutarate/2-oxoacid ferredoxin oxidoreductase subunit beta: korB (Enr17x_52860).
4) Enzyme N6-(dihydrolipoyl)lysine <=> Enzyme N6-(lipoyl)lysine. Enzyme N6-(dihydrolipoyl)lysine + NAD+ <=> Enzyme N6-(lipoyl)lysine + NADH + H+ (R07618, EC 1.8.1.4). Catalysed by dihydrolipoyl dehydrogenase: lpdA, lpd.

Phosphate acetyltransferase-acetate kinase pathway, acetyl-CoA => acetate (module M00579, complete in this genome)
1) Acetyl-CoA <=> Acetyl phosphate. Acetyl-CoA + Orthophosphate <=> CoA + Acetyl phosphate (R00230, EC 2.3.1.8). Catalysed by putative phosphotransacetylase: pduL (Enr17x_50840).
2) Acetyl phosphate <=> Acetate. ATP + Acetate <=> ADP + Acetyl phosphate (R00315, EC 2.7.2.1). Catalysed by acetate kinase: ackA_2 (Enr17x_50870), ackA_1 (Enr17x_03640).

Further reactions
* Pyruvate <=> Phosphoenolpyruvate. ATP + Pyruvate + Orthophosphate <=> AMP + Phosphoenolpyruvate + Diphosphate (R00206, EC 2.7.9.1). Catalysed by pyruvate, orthophosphate dikinase: ppdK (Enr17x_12370).
* Oxaloacetate <=> (S)-Malate. (S)-Malate + NAD+ <=> Oxaloacetate + NADH + H+ (R00342, EC 1.1.1.37). Catalysed by malate dehydrogenase: mdh (Enr17x_36640).
* Pyruvate <=> Phosphoenolpyruvate. ATP + Pyruvate + H2O <=> AMP + Phosphoenolpyruvate + Orthophosphate (R00199, EC 2.7.9.2). Catalysed by pyruvate, water dikinase: ppsA_2 (Enr17x_39810).
* Phosphoenolpyruvate => Pyruvate. ATP + Pyruvate <=> ADP + Phosphoenolpyruvate (R00200, EC 2.7.1.40). Catalysed by pyruvate kinase: pyk (Enr17x_49300), pykF (Enr17x_57570).
* Acetyl phosphate => Acetate. Acetyl phosphate + H2O <=> Acetate + Orthophosphate (R00317, EC 3.6.1.7). Catalysed by acylphosphatase: yccX (Enr17x_40970).
* Acetate <=> Acetyl adenylate. ATP + Acetate <=> Diphosphate + Acetyl adenylate (R00316, EC 6.2.1.1). Catalysed by acetyl-CoA synthetase: acs (Enr17x_36980), acsA (Enr17x_01490).
* Acetyl adenylate <=> Acetyl-CoA. Acetyl adenylate + CoA <=> AMP + Acetyl-CoA (R00236, EC 6.2.1.1). Catalysed by acetyl-CoA synthetase: acs, acsA.
* Acetyl-CoA => Acetoacetyl-CoA. 2 Acetyl-CoA <=> CoA + Acetoacetyl-CoA (R00238, EC 2.3.1.9). Catalysed by acetyl-CoA C-acetyltransferase: Enr17x_36970.
* (S)-Malate <=> Pyruvate. (S)-Malate + NAD+ <=> Pyruvate + CO2 + NADH + H+ (R00214, EC 1.1.1.38). Catalysed by malate dehydrogenase (oxaloacetate-decarboxylating): maeA (Enr17x_51770).
* Pyruvate => Oxaloacetate. ATP + Pyruvate + HCO3- <=> ADP + Orthophosphate + Oxaloacetate (R00344, EC 6.4.1.1). Catalysed by pyruvate carboxylase: cfiB (Enr17x_47570).
* Acetyl-CoA => Malonyl-CoA. ATP + Acetyl-CoA + HCO3- <=> ADP + Orthophosphate + Malonyl-CoA (R00742, EC 6.4.1.2). Catalysed by acetyl-CoA carboxylase, biotin carboxylase subunit: accC (Enr17x_03430); acetyl-CoA carboxylase carboxyl transferase subunit alpha: accA (Enr17x_22840); acetyl-CoA carboxylase carboxyl transferase subunit beta: accD (Enr17x_26380); acetyl-CoA carboxylase biotin carboxyl carrier protein: accB (Enr17x_03420).
* Acetyl-CoA => alpha-Isopropylmalate. alpha-Isopropylmalate + CoA <=> Acetyl-CoA + 3-Methyl-2-oxobutanoic acid + H2O (R01213, EC 2.3.3.13). Catalysed by 2-isopropylmalate synthase: leuA_1 (Enr17x_21940), leuA_2 (Enr17x_37420), leuA_3 (Enr17x_41250).
* Oxaloacetate <=> Phosphoenolpyruvate. ATP + Oxaloacetate <=> ADP + Phosphoenolpyruvate + CO2 (R00341, EC 4.1.1.49). Catalysed by phosphoenolpyruvate carboxykinase (ATP): pckA (Enr17x_21660).
* Phosphoenolpyruvate => Pyruvate. Nucleoside triphosphate + Pyruvate <=> NDP + Phosphoenolpyruvate (R02320, EC 2.7.1.40). Catalysed by pyruvate kinase: pyk, pykF.
* Oxaloacetate <=> Phosphoenolpyruvate. Diphosphate + Oxaloacetate <=> Orthophosphate + Phosphoenolpyruvate + CO2 (R00346, EC 4.1.1.38). Catalysed by phosphoenolpyruvate carboxykinase (diphosphate): Enr17x_32030.
* (S)-Malate <=> Fumarate. (S)-Malate <=> Fumarate + H2O (R01082, EC 4.2.1.2). Catalysed by fumarate hydratase, class II: fumC (Enr17x_02300).
* (S)-Lactate <=> Pyruvate. (S)-Lactate + NAD+ <=> Pyruvate + NADH + H+ (R00703, EC 1.1.1.27). Catalysed by L-lactate dehydrogenase: ldh (Enr17x_50950).
* Acetaldehyde <=> Acetate. Acetaldehyde + NAD+ + H2O <=> Acetate + NADH + H+ (R00710, EC 1.2.1.3). Catalysed by aldehyde dehydrogenase (NAD+): puuC_1 (Enr17x_32100), feaB (Enr17x_40310).
* Ethanol <=> Acetaldehyde. Ethanol + NAD+ <=> Acetaldehyde + NADH + H+ (R00754, EC 1.1.1.1). Catalysed by alcohol dehydrogenase, propanol-preferring: adh (Enr17x_39790).
* (R)-S-Lactoylglutathione => (R)-Lactate. (R)-S-Lactoylglutathione + H2O <=> Glutathione + (R)-Lactate (R01736, EC 3.1.2.6). Catalysed by hydroxyacylglutathione hydrolase: blh_1 (Enr17x_31910), blh_2 (Enr17x_49650), baeB (Enr17x_55160).

Modules complete in this genome
* Phosphate acetyltransferase-acetate kinase pathway, acetyl-CoA => acetate (M00579)
* Pyruvate oxidation, pyruvate => acetyl-CoA (M00307)
